formaldehyde oxidation I in Pylaiella littoralis
Subsystem of phaeogem Pylaiella littoralis, a genome-scale metabolic model of Pylaiella littoralis. It holds 4 reactions and 11 genes.

reaction | equation | compartment | EC | gene rule | PMID
D-Glucose-6-phosphate:NADP+ 1-oxoreductase | D-glucopyranose 6-phosphate + NADP+ -> 6-phospho D-glucono-1,5-lactone + NADPH + H+ | cytosol | - | (P_littoralis_Contig281_27_3) or (P_littoralis_Contig666_45_4) or (P_littoralis_Contig91_155_1) | -
6-Phospho-D-glucono-1,5-lactone lactonohydrolase | 6-phospho D-glucono-1,5-lactone + H2O -> H+ + D-gluconate 6-phosphate | cytosol | - | (P_littoralis_Contig521_15_5) or (P_littoralis_Contig754_21_1) | -
rxn11040 | D-gluconate 6-phosphate + NAD+ -> D-ribulose 5-phosphate + CO2 + NADH | cytosol | - | (P_littoralis_Contig281_26_1) or (P_littoralis_Contig121_22_2) | -
beta-D-Glucose 6-phosphate ketol-isomerase | α-D-glucose 6-phosphate <-> β-D-fructofuranose 6-phosphate | cytosol | - | (P_littoralis_Contig512_3_1) or (P_littoralis_Contig174_29_6) or (P_littoralis_Contig515_18_7) or (P_littoralis_Contig154_92_1) | -

Genes: P_littoralis_Contig521_15_5, P_littoralis_Contig754_21_1, P_littoralis_Contig281_27_3, P_littoralis_Contig666_45_4, P_littoralis_Contig91_155_1, P_littoralis_Contig512_3_1, P_littoralis_Contig174_29_6, P_littoralis_Contig515_18_7, P_littoralis_Contig154_92_1, P_littoralis_Contig281_26_1, P_littoralis_Contig121_22_2